Propanoate degradation in Aliidiomarina sanyensis

Class: Organic acid metabolism. Proteins placed by automatic annotation (unreviewed entries).

Member: aconitate hydratase (EC 4.2.1.3); 2-methylisocitrate dehydratase (EC 4.2.1.99). Genes: acnB (CWE11_06700, A0A432WI92)
  citrate = D-threo-isocitrate [RHEA:10336]
  (2S,3R)-3-hydroxybutane-1,2,3-tricarboxylate = 2-methyl-cis-aconitate + H2O [RHEA:17941]
Member: methylisocitrate lyase (EC 4.1.3.30). Genes: prpB (CWE11_01825, A0A432WS33)
  (2S,3R)-3-hydroxybutane-1,2,3-tricarboxylate = pyruvate + succinate [RHEA:16809]
